farnesylcysteine salvage pathway

Organism: Zea mays Ms71
Source: MaizeGDB_E2P2_Ms71 E2P2 pathway table (computationally predicted pathway/genome database)

Identifier: PWY-6577
Synonyms: farnesylcysteine detoxification pathway; (E,E)-farnesyl diphosphate biosynthesis II; all trans-farnesyl diphosphate biosynthesis II; farnesylcysteine from farnesylated protein salvage pathway
Pathway class: All-Trans-Farnesyl-PP-Biosynthesis; Detoxification
Evidence in the reference record: computational

Summary (from the reference record of this pathway):
Protein prenylation is an important regulatory modification that can often affect the ability of proteins to interact with membranes or other proteins. Through a series of successive reactions, prenylated proteins typically end up with a C-terminal cysteine residue bearing a farnesylcysteine or geranylgeranylcysteine methyl ester. Therefore, during the process of prenylated protein degradation, S-(2E,6E)-farnesyl-L-cysteine or all-trans-geranylgeranylcysteine are typically released [PMID 17425716, 19969520]. The pathway depicted here shows a way that these isoprenylcysteine compounds can be recycled for further use in the cell while preventing the accumulation of potentially dangerous substances. For instance, free S-(2E,6E)-farnesyl-L-cysteine can cause problems for cells by acting as a competitive inhibitor of regulatory isoprenylcysteine methyltransferases (ICMTs) that modify prenylated proteins [PMID 19969520]. And, 2-trans,-6-trans-farnesol can be toxic at high levels [PMID 10938345]. Meanwhile, (2E,6E)-farnesyl diphosphate is an important compound used for protein prenylation, sterol biosynthesis, and sesquiterpene biosynthesis [PMID 10557276]. Although this pathway has been hypothesized to occur in Arabidopsis thaliana col and other important enzymatic activities associated with the pathway have been detected in Nicotiana tabacum and Ipomoea batatas, there is no direct evidence for all of the enzymes present in the pathway in any one species. It is also unclear what other species this pathway is likely to exist in. Given the widespread occurence of prenylated proteins and biosynthetic pathways that utilize (2E,6E)-farnesyl diphosphate in the plant kingdom, numerous plant species may use this pathway. However, there are alternative mechanisms for metabolizing S-(2E,6E)-farnesyl-L-cysteine and farnesylcysteine methyl esters that depend on the activity of flavin-dependent monooxygenases or cysteine Β-lyases shown to exist in pigs and rats [PMID 8199308, 2318851] which may also exist in some plants. Yeast also certainly generate farnesylated proteins [PMID 1917931], but the fate of S-(2E,6E)-farnesyl-L-cysteine and farnesylcysteine methyl esters in fungi is unknown. Currently, there is no evidence for the existence of this pathway in prokaryotes. Interestingly, blocks in early steps in this pathway can affect biological processes that depend on protein prenylation. For instance, abscisic acid (ABA)-mediated signaling in Arabidopsis thaliana col involves the targeted methylation of the farnesylcysteine residue on prenylated proteins via isoprenylcysteine methyltransferases (ICMTs). Normal ABA signaling is disrupted when mutants with lowered farnesylcysteine lyase activity have elevated levels of free S-(2E,6E)-farnesyl-L-cysteine that acts as a competitive inhibitor of ICMTs [PMID 17425716, 19969520].

Reaction steps:
1. S-(2E,6E)-farnesyl-L-cysteine + dioxygen + H2O => (2E,6E)-farnesal + L-cysteine + hydrogen peroxide (EC 1.8.3.6; RXN-11623)
   no enzyme is linked to this step in the database
2. (2E,6E)-farnesal + NADPH + H+ => (2E,6E)-farnesol + NADP+ (EC 1.1.1.216; FARNESOL-DEHYDROGENASE-RXN)
   no enzyme is linked to this step in the database
3. CTP + (2E,6E)-farnesol => CDP + (2E,6E)-farnesyl phosphate + H+ (EC 2.7.1.216; RXN-11625)
   enzyme: farnesol kinase, encoded by Zm00035ab201510, Zm00035ab381570, Zm00035ab381940
4. (2E,6E)-farnesyl phosphate + CTP => (2E,6E)-farnesyl diphosphate + CDP (EC 2.7.4.32; RXN-11626)
   no enzyme is linked to this step in the database

Genes (3): Zm00035ab201510, Zm00035ab381570, Zm00035ab381940
